A KEGG organism pathway
Organism: Nipponia nippon (crested ibis) (Eukaryotes > Animals > Birds > other Neoaves)
Projected from a reference pathway through KEGG orthologs, so not all of it need apply to this organism.

[Reaction sequence 1]
(1) Uracil <=> 5,6-Dihydrouracil. 5,6-Dihydrouracil + NADP+ <=> Uracil + NADPH + H+ (R00978, EC 1.3.1.2). Catalysed by dihydropyrimidine dehydrogenase (NADP+): DPYD (104015600).
(2) 5,6-Dihydrouracil <=> 3-Ureidopropionate. 5,6-Dihydrouracil + H2O <=> 3-Ureidopropionate (R02269, EC 3.5.2.2). Catalysed by dihydropyrimidinase: DPYS (104016454).
(3) 3-Ureidopropionate <=> beta-Alanine. 3-Ureidopropionate + H2O <=> beta-Alanine + CO2 + Ammonia (R00905, EC 3.5.1.6). Catalysed by beta-ureidopropionase: UPB1 (104011487).
(4) New starting compound: Thymine => (R)-5,6-Dihydrothymine. (R)-5,6-Dihydrothymine + NADP+ <=> Thymine + NADPH + H+ (R01415, EC 1.3.1.2). Catalysed by dihydropyrimidine dehydrogenase (NADP+): DPYD.
(5) (R)-5,6-Dihydrothymine => (R)-3-Ureidoisobutyrate. (R)-5,6-Dihydrothymine + H2O <=> (R)-3-Ureidoisobutyrate (R03055, EC 3.5.2.2). Catalysed by dihydropyrimidinase: DPYS.
(6) (R)-3-Ureidoisobutyrate => (R)-3-Amino-2-methylpropanoate. (R)-3-Ureidoisobutyrate + H2O <=> (R)-3-Amino-2-methylpropanoate + CO2 + Ammonia (R04666, EC 3.5.1.6). Catalysed by beta-ureidopropionase: UPB1.

[Reaction sequence 2 (genes listed for only part of it)]
(1) Propanoyl-CoA <=> Propenoyl-CoA. Electron-transferring flavoprotein + Propanoyl-CoA <=> Reduced electron-transferring flavoprotein + Propenoyl-CoA (R04432, EC 1.3.8.1). Catalysed by butyryl-CoA dehydrogenase: ACADS (104011497). Alternatively: Propanoyl-CoA + Oxygen <=> Propenoyl-CoA + Hydrogen peroxide (R12356, EC 1.3.3.6). Catalysed by acyl-CoA oxidase: ACOX3 (104018048), ACOX1 (104022875).
(2) Propenoyl-CoA <=> 3-Hydroxypropionyl-CoA. 3-Hydroxypropionyl-CoA <=> Propenoyl-CoA + H2O (R03045, EC 4.2.1.17). Catalysed by enoyl-CoA hydratase: ECHS1 (104013578); enoyl-CoA hydratase / 3-hydroxyacyl-CoA dehydrogenase / 3,2-trans-enoyl-CoA isomerase: EHHADH (104010666); enoyl-CoA hydratase / long-chain 3-hydroxyacyl-CoA dehydrogenase: HADHA (104014780).
(3) 3-Hydroxypropionyl-CoA <=> 3-Hydroxypropanoate. 3-Hydroxypropanoate + CoA <=> 3-Hydroxypropionyl-CoA + H2O (R03158, EC 3.1.2.4). Catalysed by 3-hydroxyisobutyryl-CoA hydrolase: HIBCH (104014305).
(4) 3-Hydroxypropanoate <=> 3-Oxopropanoate. Reaction R01608. No gene is listed for this step.
(5) 3-Oxopropanoate => Acetyl-CoA. 3-Oxopropanoate + CoA + NAD+ <=> Acetyl-CoA + CO2 + NADH + H+ (R00705, EC 1.2.1.18, 1.2.1.27). Catalysed by malonate-semialdehyde dehydrogenase (acetylating) / methylmalonate-semialdehyde dehydrogenase: ALDH6A1 (104020985). Alternatively: 3-Oxopropanoate + CoA + NADP+ <=> Acetyl-CoA + CO2 + NADPH + H+ (R00706, EC 1.2.1.18). Catalysed by malonate-semialdehyde dehydrogenase (acetylating) / methylmalonate-semialdehyde dehydrogenase: ALDH6A1.

[Further reactions]
  beta-Alanine <=> 3-Oxopropanoate. beta-Alanine + 2-Oxoglutarate <=> 3-Oxopropanoate + L-Glutamate (R00908, EC 2.6.1.19). Catalysed by 4-aminobutyrate aminotransferase / (S)-3-amino-2-methylpropionate transaminase: ABAT (104023439).
  Carnosine => beta-Alanine + L-Histidine. Carnosine + H2O <=> beta-Alanine + L-Histidine (R01166, EC 3.4.13.18, 3.4.13.20). Catalysed by beta-Ala-His dipeptidase: CNDP1 (104018184); cytosolic nonspecific dipeptidase: CNDP2 (104018185).
  beta-Alanyl-N(pi)-methyl-L-histidine => beta-Alanine. beta-Alanyl-N(pi)-methyl-L-histidine + H2O <=> beta-Alanine + N(pi)-Methyl-L-histidine (R03288, EC 3.4.13.20). Catalysed by beta-Ala-His dipeptidase: CNDP1.
  L-Aspartate => beta-Alanine. L-Aspartate <=> beta-Alanine + CO2 (R00489, EC 4.1.1.11, 4.1.1.15). Catalysed by glutamate decarboxylase: GAD1 (104009993), GAD2 (104016226), 104021925; sulfinoalanine decarboxylase / aspartate 1-decarboxylase: GADL1 (104013881), 104016613.
  Malonyl-CoA => Acetyl-CoA. Malonyl-CoA <=> Acetyl-CoA + CO2 (R00233, EC 4.1.1.9). Catalysed by malonyl-CoA decarboxylase: MLYCD (104023661).
  Spermine => Spermidine + 3-Aminopropanal. Spermine + Oxygen + H2O <=> Spermidine + 3-Aminopropanal + Hydrogen peroxide (R09076, EC 1.5.3.16). Catalysed by spermine oxidase: SMOX (104018525).
  3-Aminopropanal => beta-Alanine. 3-Aminopropanal + NAD+ + H2O <=> beta-Alanine + NADH + H+ (R00904, EC 1.2.1.3, 1.2.1.5). Catalysed by aldehyde dehydrogenase (NAD+): 104012197, ALDH2 (104019353); aldehyde dehydrogenase (NAD(P)+): 104009022, ALDH3B1 (104020535); aldehyde dehydrogenase family 9 member A1: ALDH9A1 (104010385); aldehyde dehydrogenase family 7 member A1: ALDH7A1 (104016339).
  4-Aminobutyraldehyde => 4-Aminobutanoate. 4-Aminobutyraldehyde + NAD+ + H2O <=> 4-Aminobutanoate + NADH + H+ (R02549, EC 1.2.1.3). Catalysed by aldehyde dehydrogenase (NAD+): 104012197, ALDH2; aldehyde dehydrogenase family 9 member A1: ALDH9A1; aldehyde dehydrogenase family 7 member A1: ALDH7A1.
  1,3-Diaminopropane => 3-Aminopropanal. 1,3-Diaminopropane + Oxygen + H2O <=> 3-Aminopropanal + Ammonia + Hydrogen peroxide (R03139, EC 1.4.3.21). Catalysed by primary-amine oxidase: 104009940, AOC2 (104009941), AOC3 (104009942).

[Compounds on the reference map, across all species]
Acetyl-CoA; L-Aspartate; Malonyl-CoA; beta-Alanine; Propanoyl-CoA; Uracil; L-Histidine; 3-Oxopropanoate; Spermidine; 4-Aminobutanoate; Malonate; Carnosine; 5,6-Dihydrouracil; 4-Aminobutyraldehyde; Spermine; Propynoate; Pantothenate; Propenoyl-CoA; 1,3-Diaminopropane; 3-Hydroxypropanoate; N-Acetyl-beta-alanine; beta-Alanyl-N(pi)-methyl-L-histidine; beta-Alanyl-CoA; 3-Ureidopropionate; D-4'-Phosphopantothenate; Quinolinate; beta-Alanyl-L-arginine; beta-Alanyl-L-lysine; 3-Aminopropanal; 3-Hydroxypropionyl-CoA; beta-Nitropropanoate; 3-Aminopropiononitrile

The pathway described above: beta-Alanine metabolism - Nipponia nippon (crested ibis)
KEGG pathway nni00410
Class: Metabolism > Metabolism of other amino acids

[Modules complete in this genome]
  Pyrimidine degradation, uracil => beta-alanine, thymine => 3-aminoisobutanoate (M00046)

[Related pathways]
  Fatty acid biosynthesis; Pyrimidine metabolism; Alanine, aspartate and glutamate metabolism; Arginine and proline metabolism; Propanoate metabolism; Pantothenate and CoA biosynthesis
